AGORA2 Lachnospiraceae nov ERR1204044: Pyruvate metabolism
Organism: Lachnospiraceae nov ERR1204044
17 reactions and 18 genes.
Reactions are grouped by the subsystem they have in other AGORA2 strains.

- Aminoacetaldehyde + H2O + NAD+ <=> Glycine + 2 H+ + NADH in the cytoplasm. aldehyde dehydrogenase (aminoacetaldehyde, nad[c]) (EC 1.2.1.3), encoded by ERR1204044.contigs.RAST.CDS.1938. MetaNetX MNXR27865.
- D-Glyceraldehyde + H+ + NADH <=> Glycerol + NAD+ in the cytoplasm. alcohol dehydrogenase (glycerol) (EC 1.1.1.1), encoded by ERR1204044.contigs.RAST.CDS.230 or ERR1204044.contigs.RAST.CDS.1937. MetaNetX MNXR68334.
- H2O + (R)-S-lactoylglutathionate(1-) => Reduced glutathione + H+ + D-lactate in the cytoplasm. Hydroxyacylglutathione Hydrolase (EC 3.1.2.6), encoded by ERR1204044.contigs.RAST.CDS.1678. Rhea 25248; KEGG R01736; MetaNetX MNXR100353.
- 2 Ferricytochrome c + D-lactate => 2 Ferrocytochrome C + 2 H+ + Pyruvate in the cytoplasm. D-Lactate dehydrogenase irreversible (EC 1.1.2.4, 1.1.2.5), encoded by ERR1204044.contigs.RAST.CDS.362. MetaNetX MNXR68632.
- D-lactate + NAD+ <=> H+ + NADH + Pyruvate in the cytoplasm. D-Lactate Dehydrogenase (EC 1.1.1.28), encoded by ERR1204044.contigs.RAST.CDS.362. Rhea 16372; KEGG R00704; MetaNetX MNXR101037.
- CoA + Pyruvate => Acetyl-CoA + Formate in the cytoplasm. pyruvate formate lyase (EC 2.3.1.54), encoded by ERR1204044.contigs.RAST.CDS.2846 or ERR1204044.contigs.RAST.CDS.2847. MetaNetX MNXR4175.
- Acetyl-CoA + Carboxybiotin-carboxyl-carrier protein => Holocarboxylase (biotin covalent bound to Lys residue of apoC) + Malonyl-CoA in the cytoplasm. Acetyl-CoA:carbon-dioxide ligase (ADP-forming) (EC 6.4.1.2), encoded by ERR1204044.contigs.RAST.CDS.2397 and (ERR1204044.contigs.RAST.CDS.3177 or ERR1204044.contigs.RAST.CDS.2397). MetaNetX MNXR48676.
- Acetyl-CoA + CO2 + Reduced ferredoxin <=> CoA + Oxidized ferredoxin + H+ + Pyruvate in the cytoplasm. Pyruvate-flavodoxin oxidoreductase (EC 1.2.7.-) (EC 1.2.7.1), encoded by ERR1204044.contigs.RAST.CDS.1381. MetaNetX MNXR84837.
- Acetyl-CoA + phosphate <=> Acetyl phosphate + CoA in the cytoplasm. phosphotransacetylase (EC 2.3.1.8), encoded by ERR1204044.contigs.RAST.CDS.263. MetaNetX MNXR4502.
- Acetate + ATP <=> Acetyl phosphate + ADP in the cytoplasm. acetate kinase (EC 2.7.2.1), encoded by ERR1204044.contigs.RAST.CDS.264. MetaNetX MNXR390.
- Acetyl phosphate + H2O => Acetate + H+ + phosphate in the cytoplasm. acylphosphatase (2) (EC 3.6.1.7), encoded by ERR1204044.contigs.RAST.CDS.846. MetaNetX MNXR461.
- D-lactate + Ubiquinone-8 => Pyruvate + Ubiquinol-8 in the cytoplasm. D-lactate dehydrogenase (EC 1.1.2.4), encoded by ERR1204044.contigs.RAST.CDS.362. MetaNetX MNXR69308.
- 2 Ferricytochrome c + L-lactate => 2 Ferrocytochrome C + 2 H+ + Pyruvate in the cytoplasm. L-Lactate dehydrogenase, irreversible, encoded by ERR1204044.contigs.RAST.CDS.1552.
- L-lactate + Ubiquinone-8 => Pyruvate + Ubiquinol-8 in the cytoplasm. L-Lactate dehydrogenase (ubiquinone) (EC 1.1.2.3), encoded by ERR1204044.contigs.RAST.CDS.1552. MetaNetX MNXR55668.
- L-lactate + Menaquinone 8 => Menaquinol 8 + Pyruvate in the cytoplasm. L-Lactate dehydrogenase (menaquinone) (EC 1.1.2.3), encoded by ERR1204044.contigs.RAST.CDS.1552. MetaNetX MNXR69304.
- L-malate + NADP+ => CO2 + NADPH + Pyruvate in the cytoplasm. Malic Enzyme (NADP) (EC 1.1.1.40), encoded by ERR1204044.contigs.RAST.CDS.1962. Rhea 18256; KEGG R00216; MetaNetX MNXR101443.
- Dihydroxyacetone phosphate => methylglyoxal + phosphate in the cytoplasm. Methylglyoxal Synthase (EC 4.2.3.3), encoded by ERR1204044.contigs.RAST.CDS.1278 or ERR1204044.contigs.RAST.CDS.2931 or ERR1204044.contigs.RAST.CDS.2164. Rhea 17940; KEGG R01016; MetaNetX MNXR101551.